# Homologous recombination - Caproicibacterium argilliputei
KEGG pathway carl03440
Organism: Caproicibacterium argilliputei (Prokaryotes > Bacteria > Clostridia > Caproicibacterium)
The steps and any description are KEGG's general ones. This genome's genes are matched to them by orthology.
Only part of this genome's gene assignments is listed here.
Class: Genetic Information Processing > Replication and repair

Genes:
* ruvC (PXC00_10750): crossover junction endodeoxyribonuclease RuvC [K01159; EC 3.1.21.10]
* dnaB (PXC00_04960): replicative DNA helicase [K02314; EC 5.6.2.3]
* dnaG (PXC00_08145): DNA primase [K02316; EC 2.7.7.101]
* polA (PXC00_12790): DNA polymerase I [K02335; EC 2.7.7.7]
* PXC00_09380: DNA polymerase III subunit alpha [K02337; EC 2.7.7.7]
* dnaN (PXC00_00010): DNA polymerase III subunit beta [K02338; EC 2.7.7.7]
* dnaN (PXC00_06175): DNA polymerase III subunit beta [K02338; EC 2.7.7.7]
* holA (PXC00_04225): DNA polymerase III subunit delta [K02340; EC 2.7.7.7]
* PXC00_00165: ATP-binding protein [K02341; EC 2.7.7.7]
* dnaX (PXC00_03665): DNA polymerase III subunit gamma/tau [K02343; EC 2.7.7.7]
* PXC00_00455: single-stranded DNA-binding protein [K03111]
* PXC00_03190: single-stranded DNA-binding protein [K03111]
* PXC00_06190: single-stranded DNA-binding protein [K03111]
* PXC00_06205: single-stranded DNA-binding protein [K03111]
* PXC00_06220: single-stranded DNA-binding protein [K03111]
* ssb (PXC00_07495): single-stranded DNA-binding protein [K03111]
* PXC00_00355: DNA topoisomerase [K03169; EC 5.6.2.1]
* PXC00_12440: SMC family ATPase [K03546]
* PXC00_12445: exonuclease SbcCD subunit D [K03547]
* ruvA (PXC00_10745): Holliday junction branch migration protein RuvA [K03550]
* ruvB (PXC00_10740): Holliday junction branch migration DNA helicase RuvB [K03551; EC 5.6.2.4]
* recA (PXC00_01285): recombinase RecA [K03553]
* PXC00_01290: regulatory protein RecX [K03565]
* PXC00_08075: ATP-dependent RecD-like DNA helicase [K03581; EC 3.1.11.5]
* recO (PXC00_00730): DNA repair protein RecO [K03584]
* recF (PXC00_00020): DNA replication/repair protein RecF [K03629]
* recN (PXC00_09430): DNA repair protein RecN [K03631]
* recQ (PXC00_00800): DNA helicase RecQ [K03654; EC 5.6.2.4]
* recG (PXC00_12420): ATP-dependent DNA helicase RecG [K03655; EC 5.6.2.4]
* PXC00_04160: 3'-5' exonuclease [K03657; EC 5.6.2.4]
* PXC00_06160: Holliday junction resolvase RecU [K03700]
* PXC00_06890: PolC-type DNA polymerase III [K03763; EC 2.7.7.7]
* priA (PXC00_07300): primosomal protein N' [K04066; EC 5.6.2.4]
* recR (PXC00_03675): recombination mediator RecR [K06187]
* recJ (PXC00_09285): single-stranded-DNA-specific exonuclease RecJ [K07462; EC 3.1.-.-]
* addA (PXC00_05940): helicase-exonuclease AddAB subunit AddA [K16898; EC 5.6.2.4, 3.1.-.-]
* PXC00_05935: PD-(D/E)XK nuclease family protein [K16899; EC 5.6.2.4, 3.1.-.-]
